Organism: Triticum dicoccoides
Source: MapMan bin assignment (PLAZA 5.0)

Genes assigned to this bin (3):
- LOC119276265 (ubiquitin-like modifier-activating enzyme atg7)
- TRIDC2BG046430
- TRIDC3AG033070

MapMan bin: Protein homeostasis > autophagy > phagophore expansion > ATG8/12-activating E1 protein (ATG7)
Identifier: 19.3.3.2
Parent bin: Protein homeostasis > autophagy > phagophore expansion
